Organism: Panicum virgatum
Source: SwitchgrassCyc enzyme list, placed on PMN pathways by enzyme name (computationally predicted pathway/genome database)

Reaction steps:
1. CO2 + H2O <=> hydrogen carbonate + H+ (EC 4.2.1.1)
   enzyme: carbonic anhydrase, encoded by Pavir.7KG087400, Pavir.4KG306000, Pavir.6NG274200, Pavir.6NG287100, Pavir.6NG274100, Pavir.2KG356500, Pavir.6NG287225, Pavir.1NG347600, Pavir.5NG263500, Pavir.5NG263800, Pavir.5NG264680, Pavir.3NG018000, Pavir.6KG306300, Pavir.6KG306306, Pavir.3KG031500, Pavir.1KG318900, Pavir.5KG453300, Pavir.7NG173400, Pavir.5KG453100, Pavir.5KG453400, Pavir.2NG077200, Pavir.4NG184000
2. phosphoenolpyruvate + hydrogen carbonate => phosphate + oxaloacetate (EC 4.1.1.31)
   enzyme: phosphoenolpyruvate carboxylase, encoded by Pavir.4KG247315, Pavir.2KG207600, Pavir.1NG132600, Pavir.5NG505300, Pavir.5NG148681, Pavir.1KG181862, Pavir.5KG144500, Pavir.5KG551100, Pavir.2NG171100, Pavir.4NG215687

Genes (32): Pavir.7KG087400, Pavir.4KG306000, Pavir.6NG274200, Pavir.6NG287100, Pavir.6NG274100, Pavir.2KG356500, Pavir.6NG287225, Pavir.1NG347600, Pavir.5NG263500, Pavir.5NG263800, Pavir.5NG264680, Pavir.3NG018000, Pavir.6KG306300, Pavir.6KG306306, Pavir.3KG031500, Pavir.1KG318900, Pavir.5KG453300, Pavir.7NG173400, Pavir.5KG453100, Pavir.5KG453400, Pavir.2NG077200, Pavir.4NG184000, Pavir.4KG247315, Pavir.2KG207600, Pavir.1NG132600, Pavir.5NG505300, Pavir.5NG148681, Pavir.1KG181862, Pavir.5KG144500, Pavir.5KG551100, Pavir.2NG171100, Pavir.4NG215687

The pathway described above is: CO2 fixation into oxaloacetate (anaplerotic)

Identifier: PWYQT-4429
Synonyms: CO2 fixation into oxaloacetic acid (anaplerotic)
Pathway class: CO2 Fixation
Evidence in the reference record: experimental
References: PMID 12913167

Summary (from the reference record of this pathway):
This anapleurotic pathway replenishes the intermediates of the TCA cycle II (plants and fungi). Whereas in the leaves of C4 and CAM plants, the phosphoenolpyruvate carboxylase catalyzes the primary fixation of atmospheric CO2, in most non-photosynthetic tissues and in the leaves of C3 plants, it is the major anapleurotic enzyme for the replenishement of intermediates of the TCA cycle via oxaloacetate. A number of genes have been identified in Arabidopsis thaliana that are predicted to encore phosphoenolpyruvate carboxylases [PMID 16283377]. However, to date, none of their gene products have been confirmed to catalyze the predicted activity.
